# RNA processing > organelle machinery > RNA modification > C-to-U RNA editing > PPR-type RNA editing factor activities > RNA editing factor (MEF21)

Organism: Carpinus fangiana
Source: MapMan bin assignment (PLAZA 5.0)

Genes assigned to this bin (1):
- Cfa013329

Identifier: 16.11.3.3.4.16
Parent bin: RNA processing > organelle machinery > RNA modification > C-to-U RNA editing > PPR-type RNA editing factor activities
